Organism: Micromonas commoda
Source: MapMan bin assignment (PLAZA 5.0)

Genes assigned to this bin (1):
- MCO09G004

MapMan bin: Protein biosynthesis > organelle machinery > plastidial ribosome > large ribosomal subunit proteome > component psRPL29
Identifier: 17.7.2.1.25
Parent bin: Protein biosynthesis > organelle machinery > plastidial ribosome > large ribosomal subunit proteome
